L-cysteine biosynthesis in Streptococcus massiliensis

Class: Amino-acid biosynthesis. Proteins placed by automatic annotation (unreviewed entries).

Sub-pathway: L-cysteine from L-serine
Step 1 of 2: serine O-acetyltransferase (EC 2.3.1.30). Genes: cysE (NCTC13765_01002, A0A380KYZ7)
  L-serine + acetyl-CoA = O-acetyl-L-serine + CoA [RHEA:24560]
Step 2 of 2: cysteine synthase (EC 2.5.1.47). Genes: cysK (NCTC13765_01975, A0A380L1K4)
  O-acetyl-L-serine + hydrogen sulfide = L-cysteine + acetate [RHEA:14829]
